Phosphatidylglycerol biosynthesis in Lodderomyces elongisporus NRRL YB-4239

Class: Phospholipid metabolism. Proteins placed by automatic annotation (unreviewed entries).

Sub-pathway: phosphatidylglycerol from CDP-diacylglycerol
Step 1 of 2: CDP-diacylglycerol--glycerol-3-phosphate 1-phosphatidyltransferase (EC 2.7.8.5). Genes: LELG_05565 (A5E7H6)
  a CDP-1,2-diacyl-sn-glycerol + sn-glycerol 3-phosphate = a 1,2-diacyl-sn-glycero-3-phospho-(1'-sn-glycero-3'-phosphate) + CMP + H(+) [RHEA:12593]
